AGORA2 Bacteroides fragilis BOB25, a genome-scale metabolic model of Bacteroides fragilis BOB25: subsystems with one or two reactions

Aminobenzoate degradation
- 4-nitrophenyl phosphate(2-) + H2O => H+ + phosphate + 4-Hydroxynitrobenzene, p-Nitrophenol in the cytosol. 4-Nitrophenyl phosphate phosphohydrolase (EC 3.1.3.1, 3.1.3.2, 3.1.3.41), encoded by Bacteroides_fragilis_BOB25__.RAST.CDS.987 or Bacteroides_fragilis_BOB25__.RAST.CDS.1613 or Bacteroides_fragilis_BOB25__.RAST.CDS.359.
- Benzamide + H2O => benzoate + Ammonium in the cytosol. Acylamide aminohydrolase (EC 3.5.1.4), encoded by Bacteroides_fragilis_BOB25__.RAST.CDS.2875 or Bacteroides_fragilis_BOB25__.RAST.CDS.2276.

Butanoate metabolism
- (R)-Acetoin + CoA + NAD+ <=> Acetaldehyde + Acetyl-CoA + H+ + NADH in the cytosol. acetoin dehydrogenase complex (EC 2.3.1.190), encoded by Bacteroides_fragilis_BOB25__.RAST.CDS.1473 and Bacteroides_fragilis_BOB25__.RAST.CDS.1477 and Bacteroides_fragilis_BOB25__.RAST.CDS.1476 and Bacteroides_fragilis_BOB25__.RAST.CDS.1477.
- ATP + Butyrate <=> ADP + Butanoyl phosphate in the cytosol. Butyrate kinase, reversible (EC 2.7.2.7), encoded by Bacteroides_fragilis_BOB25__.RAST.CDS.4323.

Phosphonate and phosphinate metabolism
- (2-Aminoethyl)phosphonate + Pyruvate => L-alanine + Phosphonoacetaldehyde in the cytosol. 2 aminoethylphosphonate pyruvate transaminase (EC 2.6.1.37), encoded by Bacteroides_fragilis_BOB25__.RAST.CDS.3587.

Glutathione metabolism
- L-cysteinylglycine + H2O => L-cysteine + Glycine in the cytosol. Alanyl Aminopeptidase (Cys-Gly) (EC 3.4.11.1, 3.4.11.2, 3.4.11.23, 3.4.13.-, 3.4.13.18), encoded by (Bacteroides_fragilis_BOB25__.RAST.CDS.4134 or Bacteroides_fragilis_BOB25__.RAST.CDS.2463) or Bacteroides_fragilis_BOB25__.RAST.CDS.577 or (Bacteroides_fragilis_BOB25__.RAST.CDS.702 or Bacteroides_fragilis_BOB25__.RAST.CDS.3008).
- 2 Reduced glutathione + NADP+ <=> Oxidized glutathione + H+ + NADPH in the cytosol. glutathione disulfide reductase (EC 1.8.1.7), no gene assigned.

Beta-alanine metabolism
- L-aspartate + H+ => beta-alanine + CO2 in the cytosol. Aspartate 1-Decarboxylase (EC 4.1.1.11, 4.1.1.15), encoded by Bacteroides_fragilis_BOB25__.RAST.CDS.923.

Transport, extracellular
- Benzamide [extracellular space] <=> Benzamide [periplasm]. Benzamide diffusion extracellular to periplasm, no gene assigned.

Benzoate degradation
- 2-Carboxy-2,5-dihydro-5-oxofuran-2-acetate + H+ => 5-Oxo-4,5-dihydrofuran-2-acetate + CO2 in the cytosol. 4-carboxymuconolactone decarboxylase (EC 4.1.1.44), encoded by Bacteroides_fragilis_BOB25__.RAST.CDS.1758 or Bacteroides_fragilis_BOB25__.RAST.CDS.1938.

Nucleotide sugar metabolism
- dTTP + D-Glucose 1-phosphate + H+ => dTDP-glucose(2-) + Diphosphate in the cytosol. Glucose-1-Phosphate Thymidylyltransferase (EC 2.7.7.24), encoded by Bacteroides_fragilis_BOB25__.RAST.CDS.724 or Bacteroides_fragilis_BOB25__.RAST.CDS.3604 or Bacteroides_fragilis_BOB25__.RAST.CDS.3547 or Bacteroides_fragilis_BOB25__.RAST.CDS.1010.
- dTDP-glucose(2-) => dTDP-4-dehydro-6-deoxy-alpha-D-glucose(2-) + H2O in the cytosol. DTDPglucose 4, 6-Dehydratase (EC 4.2.1.46), encoded by Bacteroides_fragilis_BOB25__.RAST.CDS.3558 or Bacteroides_fragilis_BOB25__.RAST.CDS.3557 or Bacteroides_fragilis_BOB25__.RAST.CDS.726 or Bacteroides_fragilis_BOB25__.RAST.CDS.2489 or Bacteroides_fragilis_BOB25__.RAST.CDS.3603 or Bacteroides_fragilis_BOB25__.RAST.CDS.1393 or Bacteroides_fragilis_BOB25__.RAST.CDS.1394.

tRNA Charging
- L-Glutamyl-tRNA(Glu) + H+ + NADPH => L-Glutamate 1-semialdehyde + NADP+ + tRNA (Glu) in the cytosol. glutamyl-tRNA reductase (EC 1.2.1.70), no gene assigned.
- ATP + L-glutamate + tRNA (Glu) => AMP + L-Glutamyl-tRNA(Glu) + Diphosphate in the cytosol. Glutamyl-tRNA synthetase (EC 6.1.1.17), encoded by Bacteroides_fragilis_BOB25__.RAST.CDS.4182.

Tetrahydrobiopterin metabolism
- GTP + H2O => 7,8-dihydroneopterin 3-triphosphate(4-) + Formate + H+ in the cytosol. GTP Cyclohydrolase I (EC 3.5.4.16), encoded by Bacteroides_fragilis_BOB25__.RAST.CDS.3847.

Miscellaneous
- CO2 + H2O <=> H+ + Bicarbonate in the cytosol. Carboxylic Acid Dissociation (EC 4.2.1.1), encoded by Bacteroides_fragilis_BOB25__.RAST.CDS.3178.

Biosynthesis of siderophore group nonribosomal peptides
- H2O + Isochorismate => 2,3-Dihydro-2,3-dihydroxybenzoate + Pyruvate in the cytosol. isochorismatase (EC 3.3.2.1), encoded by Bacteroides_fragilis_BOB25__.RAST.CDS.3428.

Squalene and cholesterol synthesis
- Isopentenyl diphosphate <=> Dimethylallyl diphosphate in the cytosol. Isopentenyl-Diphosphate D-Isomerase (EC 5.3.3.2), encoded by Bacteroides_fragilis_BOB25__.RAST.CDS.892 or Bacteroides_fragilis_BOB25__.RAST.CDS.3760.

Glyoxylate and dicarboxylate metabolism
- H+ + (S)-lactaldehyde + NADH <=> (S)-propane-1,2-diol + NAD+ in the cytosol. lacaldehyde reductase (S-propane-1,2-diol forming) (EC 1.1.1.77), encoded by Bacteroides_fragilis_BOB25__.RAST.CDS.134.
- 2-phosphonatoglycolate(3-) + H2O => glycolate + phosphate in the cytosol. Phosphoglycolate Phosphatase (EC 3.1.3.18), encoded by Bacteroides_fragilis_BOB25__.RAST.CDS.793 or Bacteroides_fragilis_BOB25__.RAST.CDS.3383.

Aminophosphonate metabolism
- H2O + Phosphonoacetaldehyde => Acetaldehyde + phosphate in the cytosol. phosphonoacetaldehyde hydrolase (EC 3.11.1.1), encoded by Bacteroides_fragilis_BOB25__.RAST.CDS.3588.

Oxidative phosphorylation
- H2O + Diphosphate => H+ + 2 phosphate in the cytosol. Inorganic Diphosphatase (EC 3.6.1.1), encoded by Bacteroides_fragilis_BOB25__.RAST.CDS.932.

Others
- NADP+ + Protein dithiol <=> H+ + NADPH + Protein disulfide in the cytosol. NADPH protein-disulfide oxidoreductase, encoded by Bacteroides_fragilis_BOB25__.RAST.CDS.2956.
- H2O + Peptide-L-methionine + Oxidized thioredoxin <=> Peptide-L-methionine (R)-S-oxide + Reduced thioredoxin in the cytosol. Peptide-methionine thioredoxin-disulfide S-oxidoreductase, encoded by Bacteroides_fragilis_BOB25__.RAST.CDS.3469.

Lipoate metabolism
- ATP + Lipoate <=> lipoyl-AMP(1-) + Diphosphate in the cytosol. RE1944 (EC 2.3.1.65), encoded by Bacteroides_fragilis_BOB25__.RAST.CDS.1474.

Bile acid synthesis
- lithocholate + H+ + NADPH + O2 => deoxycholic acid + H2O + NADP+ in the cytosol. RE2636, no gene assigned.

Sulfur metabolism
- ATP + GTP + H2O + sulfate => 5-adenylyl sulfate(2-) + GDP + phosphate + Diphosphate in the cytosol. Sulfate adenyltransferase (EC 2.7.7.4), encoded by Bacteroides_fragilis_BOB25__.RAST.CDS.1523 and Bacteroides_fragilis_BOB25__.RAST.CDS.1522.
- H+ + NADPH + Oxidized thioredoxin <=> NADP+ + Reduced thioredoxin in the cytosol. Thioredoxin reductase (EC 1.8.1.9), encoded by Bacteroides_fragilis_BOB25__.RAST.CDS.955.